FAD biosynthesis in Blautia faecicola

Class: Cofactor biosynthesis. Proteins placed by automatic annotation (unreviewed entries).

Sub-pathway: FAD from FMN
Step 1 of 1: FAD synthase (EC 2.7.7.2); riboflavin kinase (EC 2.7.1.26). Genes: ETP43_09800 (A0A4Q1RID0)
  FMN + ATP + H(+) = FAD + diphosphate [RHEA:17237]
  riboflavin + ATP = FMN + ADP + H(+) [RHEA:14357]
